Pyridoxine 5'-phosphate biosynthesis in Aurantiacibacter atlanticus

Class: Cofactor biosynthesis. Proteins placed by automatic annotation (unreviewed entries).

Sub-pathway: pyridoxine 5'-phosphate from D-erythrose 4-phosphate
Step 4 of 5: 4-hydroxythreonine-4-phosphate dehydrogenase (EC 1.1.1.262). Genes: pdxA (CP97_11450, A0A0H4VCU4)
  4-(phosphooxy)-L-threonine + NAD(+) = 3-amino-2-oxopropyl phosphate + CO2 + NADH [RHEA:32275]
Step 5 of 5: pyridoxine 5'-phosphate synthase (EC 2.6.99.2). Genes: pdxJ (CP97_06565, A0A0H4VG11)
  3-amino-2-oxopropyl phosphate + 1-deoxy-D-xylulose 5-phosphate = pyridoxine 5'-phosphate + phosphate + 2 H2O + H(+) [RHEA:15265]
